L-phenylalanine degradation in Asticcacaulis taihuensis

Class: Amino-acid degradation. Proteins placed by automatic annotation (unreviewed entries).

Sub-pathway: acetoacetate and fumarate from L-phenylalanine
Step 1 of 6: phenylalanine 4-monooxygenase (EC 1.14.16.1). Genes: SAMN02927928_2939 (A0A1G4STF0)
  (6R)-L-erythro-5,6,7,8-tetrahydrobiopterin + L-phenylalanine + O2 = (4aS,6R)-4a-hydroxy-L-erythro-5,6,7,8-tetrahydrobiopterin + L-tyrosine [RHEA:20273]
Step 4 of 6: homogentisate 1,2-dioxygenase (EC 1.13.11.5). Genes: hmgA (SAMN02927928_1274, A0A1G4QJ92)
  homogentisate + O2 = 4-maleylacetoacetate + H(+) [RHEA:15449]

Not placed at a step:
Other members. Genes: SAMN02927928_1275 (A0A1G4QIF8)
